MapMan bin: Cell wall organisation > cell wall proteins > hydroxyproline-rich glycoprotein activities > arabinogalactan-protein activities > lysine-rich arabinogalactan protein
Species: Helianthus annuus
Database: MapMan bin assignment (PLAZA 5.0)
Identifier: 21.4.1.1.2
Parent bin: Cell wall organisation > cell wall proteins > hydroxyproline-rich glycoprotein activities > arabinogalactan-protein activities

Genes assigned to this bin (2):
- HanXRQChr09g0272741
- HanXRQChr11g0322501
